# Phenylalanine, tyrosine and tryptophan biosynthesis - Nonomuraea phyllanthi
KEGG pathway now00400
Organism: Nonomuraea phyllanthi (Prokaryotes > Bacteria > Actinomycetota > Nonomuraea)
Derived from the reference map by orthology, which does not show that the pathway is active here.
Class: Metabolism > Amino acid metabolism

[Tryptophan biosynthesis, chorismate => tryptophan (module M00023, complete in this genome)]
Step 1: Chorismate => Anthranilate. Chorismate + Ammonia <=> Anthranilate + Pyruvate + H2O (R00985, EC 4.1.3.27). Catalysed by anthranilate synthase: GBF35_21790. Alternatively: Chorismate + L-Glutamine <=> Anthranilate + Pyruvate + L-Glutamate (R00986, EC 4.1.3.27). Catalysed by anthranilate synthase: GBF35_21790.
Step 2: Anthranilate <=> N-(5-Phospho-D-ribosyl)anthranilate. N-(5-Phospho-D-ribosyl)anthranilate + Diphosphate <=> Anthranilate + 5-Phospho-alpha-D-ribose 1-diphosphate (R01073, EC 2.4.2.18). Catalysed by anthranilate phosphoribosyltransferase: trpD (GBF35_17455), trpD (GBF35_44800).
Step 3: N-(5-Phospho-D-ribosyl)anthranilate <=> 1-(2-Carboxyphenylamino)-1-deoxy-D-ribulose 5-phosphate (R03509, EC 5.3.1.24). Catalysed by phosphoribosylanthranilate isomerase: GBF35_21860; phosphoribosyl isomerase A: priA (GBF35_18530).
Step 4: 1-(2-Carboxyphenylamino)-1-deoxy-D-ribulose 5-phosphate <=> Indoleglycerol phosphate. 1-(2-Carboxyphenylamino)-1-deoxy-D-ribulose 5-phosphate <=> Indoleglycerol phosphate + CO2 + H2O (R03508, EC 4.1.1.48). Catalysed by indole-3-glycerol phosphate synthase: trpC (GBF35_18610).
Step 5: Indoleglycerol phosphate <=> L-Tryptophan. L-Serine + Indoleglycerol phosphate <=> L-Tryptophan + D-Glyceraldehyde 3-phosphate + H2O (R02722, EC 4.2.1.20). Catalysed by tryptophan synthase alpha chain: GBF35_18620, trpA (GBF35_23305); tryptophan synthase beta chain: trpB (GBF35_18615), trpB (GBF35_23300).

[Shikimate pathway, phosphoenolpyruvate + erythrose-4P => chorismate (module M00022, partly present)]
Step 1: Phosphoenolpyruvate + D-Erythrose 4-phosphate => 2-Dehydro-3-deoxy-D-arabino-heptonate 7-phosphate. Phosphoenolpyruvate + D-Erythrose 4-phosphate + H2O <=> 2-Dehydro-3-deoxy-D-arabino-heptonate 7-phosphate + Orthophosphate (R01826, EC 2.5.1.54). Catalysed by 3-deoxy-7-phosphoheptulonate synthase: GBF35_07925, GBF35_19835.
Step 2: 2-Dehydro-3-deoxy-D-arabino-heptonate 7-phosphate => 3-Dehydroquinate. 2-Dehydro-3-deoxy-D-arabino-heptonate 7-phosphate <=> 3-Dehydroquinate + Orthophosphate (R03083, EC 4.2.3.4). Catalysed by 3-dehydroquinate synthase: GBF35_36190.
Step 3: 3-Dehydroquinate <=> 3-Dehydroshikimate. 3-Dehydroquinate <=> 3-Dehydroshikimate + H2O (R03084, EC 4.2.1.10). Catalysed by 3-dehydroquinate dehydratase II: aroQ (GBF35_36185).
Step 4: 3-Dehydroshikimate <=> Shikimate. Reaction R02413. No gene is listed for this step.
Step 5: Shikimate => Shikimate 3-phosphate. ATP + Shikimate <=> ADP + Shikimate 3-phosphate (R02412, EC 2.7.1.71). Catalysed by shikimate kinase: GBF35_36195, GBF35_42030.
Step 6: Shikimate 3-phosphate <=> 5-O-(1-Carboxyvinyl)-3-phosphoshikimate. Phosphoenolpyruvate + Shikimate 3-phosphate <=> Orthophosphate + 5-O-(1-Carboxyvinyl)-3-phosphoshikimate (R03460, EC 2.5.1.19). Catalysed by 3-phosphoshikimate 1-carboxyvinyltransferase: aroA (GBF35_43835).
Step 7: 5-O-(1-Carboxyvinyl)-3-phosphoshikimate => Chorismate. 5-O-(1-Carboxyvinyl)-3-phosphoshikimate <=> Chorismate + Orthophosphate (R01714, EC 4.2.3.5). Catalysed by chorismate synthase: aroC (GBF35_36200).

[Phenylalanine biosynthesis, chorismate => phenylpyruvate => phenylalanine (module M00024, partly present)]
Step 1: Chorismate <=> Prephenate (R01715, EC 5.4.99.5). Catalysed by chorismate mutase: GBF35_18435; chorismate mutase: aroH (GBF35_18950).
Step 2: Prephenate => Phenylpyruvate. Prephenate <=> Phenylpyruvate + H2O + CO2 (R01373, EC 4.2.1.51). Catalysed by prephenate dehydratase: pheA (GBF35_00905).
Step 3: Phenylpyruvate <=> L-Phenylalanine. L-Phenylalanine + 2-Oxoglutarate <=> Phenylpyruvate + L-Glutamate (R00694, EC 2.6.1.1, 2.6.1.9). Catalysed by aspartate aminotransferase: GBF35_04635, GBF35_51055; histidinol-phosphate aminotransferase: hisC (GBF35_01395), GBF35_18510, hisC (GBF35_28400), hisC (GBF35_46530).

[Tyrosine biosynthesis, chorismate => HPP => tyrosine (module M00025, partly present)]
Step 1: Chorismate <=> Prephenate. Reaction R01715 (GBF35_18435, aroH), as in step 1 of module M00024.
Step 2: Prephenate <=> 3-(4-Hydroxyphenyl)pyruvate. Prephenate + NAD+ <=> 3-(4-Hydroxyphenyl)pyruvate + CO2 + NADH + H+ (R01728, EC 1.3.1.12). Catalysed by prephenate dehydrogenase: GBF35_18955.
Step 3: 3-(4-Hydroxyphenyl)pyruvate <=> L-Tyrosine. L-Tyrosine + 2-Oxoglutarate <=> 3-(4-Hydroxyphenyl)pyruvate + L-Glutamate (R00734, EC 2.6.1.1, 2.6.1.9). Catalysed by aspartate aminotransferase: GBF35_04635, GBF35_51055; histidinol-phosphate aminotransferase: hisC, GBF35_18510.

[Further reactions]
  L-Arogenate => L-Phenylalanine. L-Arogenate <=> L-Phenylalanine + H2O + CO2 (R00691, EC 4.2.1.51). Catalysed by prephenate dehydratase: pheA.
  Indoleglycerol phosphate <=> Indole. Indoleglycerol phosphate <=> Indole + D-Glyceraldehyde 3-phosphate (R02340, EC 4.2.1.20). Catalysed by tryptophan synthase alpha chain: GBF35_18620, trpA; tryptophan synthase beta chain: trpB.
  Indole => L-Tryptophan. L-Serine + Indole <=> L-Tryptophan + H2O (R00674, EC 4.2.1.20). Catalysed by tryptophan synthase alpha chain: GBF35_18620, trpA; tryptophan synthase beta chain: trpB.
  L-Phenylalanine => L-Tyrosine. Tetrahydrobiopterin + L-Phenylalanine + Oxygen <=> Dihydrobiopterin + L-Tyrosine + H2O (R01795, EC 1.14.16.1). Catalysed by phenylalanine-4-hydroxylase: GBF35_43890.

[Modules complete in this genome]
  Tryptophan biosynthesis, chorismate => tryptophan (M00023)
